A KEGG organism pathway
Organism: Telmatherina bonti
Projected from a reference pathway through KEGG orthologs, so not all of it need apply to this organism.
Only part of this genome's gene assignments is listed here.

Reactions:
- D-Glucose 1-phosphate <=> D-Glucose 6-phosphate (R08639, EC 5.4.2.2). Catalysed by phosphoglucomutase: LOC306758717 (306758717), pgm1 (306759709).
- D-Glucose 6-phosphate <=> 1D-myo-Inositol 3-phosphate (R07324, EC 5.5.1.4). Catalysed by myo-inositol-1-phosphate synthase: LOC306772215 (306772215).
- D-Glucose => D-Glucose 6-phosphate. ATP + D-Glucose <=> ADP + D-Glucose 6-phosphate (R00299, EC 2.7.1.1). Catalysed by hexokinase: hk1 (306759060), LOC306761348 (306761348), hk2 (306764857), LOC306772194 (306772194), LOC306774634 (306774634).

This pathway is Streptomycin biosynthesis - Telmatherina bonti.
KEGG pathway tbt00521
Class: Metabolism > Biosynthesis of other secondary metabolites
